CTP biosynthesis via de novo pathway in Paenibacillus montanisoli

Class: Pyrimidine metabolism. Proteins placed by automatic annotation (unreviewed entries).

Sub-pathway: UDP from UMP (UMPK route)
Step 1 of 1: UMP kinase (EC 2.7.4.22). Genes: pyrH (DL346_12550, A0A328U440), pyrH (DL346_08105, A0A328UDG1)
  UMP + ATP = UDP + ADP [RHEA:24400]

Sub-pathway: CTP from UDP
Step 2 of 2: CTP synthase (glutamine hydrolyzing) (EC 6.3.4.2). Genes: pyrG (DL346_27705, A0A328TWP6)
  UTP + L-glutamine + ATP + H2O = CTP + L-glutamate + ADP + phosphate + 2 H(+) [RHEA:26426]
  L-glutamine + H2O = L-glutamate + NH4(+) [RHEA:15889]
  UTP + NH4(+) + ATP = CTP + ADP + phosphate + 2 H(+) [RHEA:16597]
